Organism: Archaeoglobus fulgidus DSM 4304. Proteins placed by automatic annotation (unreviewed entries).

Other members. Genes: AF_0480 (O29770)

Pathway: coenzyme F420 biosynthesis (cofactor biosynthesis) in Archaeoglobus fulgidus DSM 4304.
